Transport, extracellular in Streptomyces atratus OK008
Subsystem of EMBL GEMs Streptomyces atratus OK008, a genome-scale metabolic model of Streptomyces atratus OK008. It holds 35 reactions and 21 genes.
The model file names no subsystems; reactions are grouped by the subsystem or pathway that their identifiers have in BiGG, VMH, KEGG or MetaCyc, so a group may be only a fragment of its pathway.

1. 4 aminobutyrate reversible transport in via proton symport
   4-Aminobutanoate [extracellular space] + H+ [extracellular space] <-> 4-Aminobutanoate [cytosol] + H+ [cytosol]
   Genes: WP_037698233.1

2. Acetoacetate transport via proton symport
   Acetoacetate [extracellular space] + H+ [extracellular space] <-> Acetoacetate [cytosol] + H+ [cytosol]

3. Acetaldehyde reversible transport
   Acetaldehyde [extracellular space] <-> Acetaldehyde [cytosol]
   Genes: none (spontaneous)

4. L arganine reversible transport via proton symport
   L-Arginine [extracellular space] + H+ [extracellular space] -> L-Arginine [cytosol] + H+ [cytosol]
   Genes: WP_037700836.1 or WP_078840202.1

5. ARGtiDF
   L-Arginine [extracellular space] <-> L-Arginine [cytosol]
   Genes: WP_037700915.1

6. Butyrate transport via proton symport, reversible
   Butyrate (n-C4:0) [extracellular space] + H+ [extracellular space] <-> Butyrate (n-C4:0) [cytosol] + H+ [cytosol]

7. Benzoate transport (diffusion)
   Benzoate [extracellular space] <-> Benzoate [cytosol]
   Genes: none (spontaneous)

8. CAATPS
   ATP [cytosol] + 2 Calcium [cytosol] + H2O [cytosol] -> ADP [cytosol] + Phosphate [cytosol] + 2 Calcium [extracellular space] + H+ [extracellular space]
   Genes: WP_037695552.1

9. CO2 transporter via diffusion
   CO2 [extracellular space] <-> CO2 [cytosol]
   Genes: none (spontaneous)

10. Deoxyadenosine transport in via proton symport
   Deoxyadenosine [extracellular space] + H+ [extracellular space] -> Deoxyadenosine [cytosol] + H+ [cytosol]
   Genes: WP_037697846.1

11. Deoxyribose transport via ABC system
   ATP [cytosol] + H2O [cytosol] + Deoxyribose [extracellular space] -> ADP [cytosol] + H+ [cytosol] + Phosphate [cytosol] + Deoxyribose [cytosol]

12. Ethanolamine transport via diffusion  extracellular
   Ethanolamine [extracellular space] <-> Ethanolamine [cytosol]

13. D-glucose transport in via proton symport
   D-Glucose [extracellular space] + H+ [extracellular space] -> D-Glucose [cytosol] + H+ [cytosol]
   Genes: WP_037697850.1

14. Glyceraldehyde facilitated diffusion
   D-Glyceraldehyde [extracellular space] <-> D-Glyceraldehyde [cytosol]
   Genes: WP_037700478.1

15. Glycerol transport via channel
   Glycerol [cytosol] <-> Glycerol [extracellular space]
   Genes: WP_037700478.1

16. Guanosine transport in via proton symport
   Guanosine [extracellular space] + H+ [extracellular space] -> Guanosine [cytosol] + H+ [cytosol]
   Genes: WP_037697846.1

17. Guanine reversible transport via proton symport
   Guanine [extracellular space] + H+ [extracellular space] -> Guanine [cytosol] + H+ [cytosol]
   Genes: WP_037688418.1

18. H2O transport via diffusion
   H2O [extracellular space] <-> H2O [cytosol]
   Genes: none (spontaneous)

19. H2St
   Hydrogen sulfide [extracellular space] <-> Hydrogen sulfide [cytosol]
   Genes: none (spontaneous)

20. Hypoxanthine reversible transport via proton symport
   H+ [extracellular space] + Hypoxanthine [extracellular space] -> H+ [cytosol] + Hypoxanthine [cytosol]
   Genes: WP_037688418.1

21. Potassium reversible transport  via proton symport
   H+ [extracellular space] + Potassium [extracellular space] -> H+ [cytosol] + Potassium [cytosol]
   Genes: WP_037693072.1

22. Lactose transport via proton symport
   H+ [extracellular space] + Lactose [extracellular space] <-> H+ [cytosol] + Lactose [cytosol]

23. L lysine reversible transport via proton symport
   H+ [extracellular space] + L-Lysine [extracellular space] -> H+ [cytosol] + L-Lysine [cytosol]
   Genes: WP_078840202.1

24. LYStiDF
   L-Lysine [extracellular space] <-> L-Lysine [cytosol]
   Genes: WP_037700915.1

25. Sodium proton antiporter  HNA is 11
   Sodium [cytosol] + H+ [extracellular space] -> H+ [cytosol] + Sodium [extracellular space]
   Genes: WP_037689061.1 or WP_051956331.1

26. Ammonia reversible transport
   Ammonium [extracellular space] <-> Ammonium [cytosol]
   Genes: WP_037689866.1 (can also be spontaneous)

27. NO transport (diffusion)
   Nitric oxide [extracellular space] <-> Nitric oxide [cytosol]

28. O2 transport  diffusion
   O2 [extracellular space] <-> O2 [cytosol]
   Genes: none (spontaneous)

29. Ornithine transport via diffusion
   Ornithine [extracellular space] <-> Ornithine [cytosol]
   Genes: WP_037700915.1

30. Phosphate reversible transport via symport
   H+ [extracellular space] + Phosphate [extracellular space] <-> H+ [cytosol] + Phosphate [cytosol]
   Genes: WP_037695795.1

31. Pantothenate reversible transport via proton symport
   H+ [extracellular space] + (R)-Pantothenate [extracellular space] <-> H+ [cytosol] + (R)-Pantothenate [cytosol]
   Genes: WP_037691584.1

32. L proline reversible transport via proton symport
   H+ [extracellular space] + L-Proline [extracellular space] <-> H+ [cytosol] + L-Proline [cytosol]
   Genes: WP_037689038.1 or WP_037692504.1 or WP_037692529.1 or WP_037694212.1

33. Succinate transport via proton symport
   H+ [extracellular space] + Succinate [extracellular space] <-> H+ [cytosol] + Succinate [cytosol]
   Genes: WP_037689394.1 or WP_037697437.1

34. Urea transport via facilitate diffusion
   Urea [extracellular space] <-> Urea [cytosol]
   Genes: WP_037700478.1

35. Xanthosine transport in via proton symport
   H+ [extracellular space] + Xanthosine [extracellular space] <-> H+ [cytosol] + Xanthosine [cytosol]
   Genes: WP_037697846.1

Genes: WP_037698233.1, WP_037700836.1, WP_078840202.1, WP_037700915.1, WP_037695552.1, WP_037697846.1, WP_037697850.1, WP_037700478.1, WP_037688418.1, WP_037693072.1, WP_037689061.1, WP_051956331.1, WP_037689866.1, WP_037695795.1, WP_037691584.1, WP_037689038.1, WP_037692504.1, WP_037692529.1, WP_037694212.1, WP_037689394.1, WP_037697437.1